Aminobenzoate degradation - Sulfuricurvum kujiense
KEGG pathway sku00627
Organism: Sulfuricurvum kujiense (Prokaryotes > Bacteria > Campylobacterota > Sulfuricurvum)
The steps and any description are KEGG's general ones. This genome's genes are matched to them by orthology.
Only part of this genome's gene assignments is listed here.
Class: Metabolism > Xenobiotics biodegradation and metabolism

Reactions
- 4-Hydroxy-3-methoxy-benzaldehyde => Vanillate. 4-Hydroxy-3-methoxy-benzaldehyde + NAD+ + H2O <=> Vanillate + NADH + H+ (R05699, EC 1.2.1.67). Catalysed by vanillin dehydrogenase: Sulku_2569.
- Phenol => 4-Hydroxybenzoate. 4-Hydroxybenzoate <=> Phenol + CO2 (R01238, EC 4.1.1.61). Catalysed by flavin prenyltransferase: Sulku_1237.
